L-isoleucine biosynthesis in Belnapia rosea

Class: Amino-acid biosynthesis. Proteins placed by automatic annotation (unreviewed entries).

Sub-pathway: L-isoleucine from 2-oxobutanoate
Step 1 of 4: acetolactate synthase (EC 2.2.1.6). Genes: SAMN04487779_101023 (A0A1G6W0W9), SAMN04487779_101022 (A0A1G6W0Z6)
  2 pyruvate + H(+) = (2S)-2-acetolactate + CO2 [RHEA:25249]
Step 2 of 4: ketol-acid reductoisomerase (NADP(+)) (EC 1.1.1.86); ketol-acid reductoisomerase [NAD(P)(+)] (EC 1.1.1.383). Genes: ilvC (SAMN04487779_101021, A0A1G6W0V8)
  (2R)-2,3-dihydroxy-3-methylbutanoate + NADP(+) = (2S)-2-acetolactate + NADPH + H(+) [RHEA:22068]
  (2R,3R)-2,3-dihydroxy-3-methylpentanoate + NADP(+) = (S)-2-ethyl-2-hydroxy-3-oxobutanoate + NADPH + H(+) [RHEA:13493]
Step 3 of 4: dihydroxy-acid dehydratase (EC 4.2.1.9). Genes: ilvD (SAMN04487779_10185, A0A1G7A065)
  (2R)-2,3-dihydroxy-3-methylbutanoate = 3-methyl-2-oxobutanoate + H2O [RHEA:24809]
  (2R,3R)-2,3-dihydroxy-3-methylpentanoate = (S)-3-methyl-2-oxopentanoate + H2O [RHEA:27694]
Step 3 of 4: dihydroxy-acid dehydratase (EC 4.2.1.9). Genes: ilvD (SAMN04487779_1001756, A0A1G6L4M7)
  (2R,3R)-2,3-dihydroxy-3-methylpentanoate = (S)-3-methyl-2-oxopentanoate + H2O [RHEA:27694]
  (2R)-2,3-dihydroxy-3-methylbutanoate = 3-methyl-2-oxobutanoate + H2O [RHEA:24809]
Step 4 of 4: branched-chain-amino-acid transaminase (EC 2.6.1.42). Genes: SAMN04487779_100986 (A0A1G6VKS3)
  L-leucine + 2-oxoglutarate = 4-methyl-2-oxopentanoate + L-glutamate [RHEA:18321]
  L-valine + 2-oxoglutarate = 3-methyl-2-oxobutanoate + L-glutamate [RHEA:24813]
  L-isoleucine + 2-oxoglutarate = (S)-3-methyl-2-oxopentanoate + L-glutamate [RHEA:24801]
Step 4 of 4: branched-chain-amino-acid transaminase (EC 2.6.1.42). Genes: ilvE (SAMN04487779_10123, A0A1G6XCS6)
  L-valine + 2-oxoglutarate = 3-methyl-2-oxobutanoate + L-glutamate [RHEA:24813]
  L-leucine + 2-oxoglutarate = 4-methyl-2-oxopentanoate + L-glutamate [RHEA:18321]
  L-isoleucine + 2-oxoglutarate = (S)-3-methyl-2-oxopentanoate + L-glutamate [RHEA:24801]
